Peptidoglycan biosynthesis in Neomoorella glycerini

Class: Cell wall biogenesis. Proteins placed by automatic annotation (unreviewed entries).

Member: D-alanine--D-alanine ligase (EC 6.3.2.4). Genes: ddlB (MGLY_29170, A0A6I5ZUP5)
  2 D-alanine + ATP = D-alanyl-D-alanine + ADP + phosphate + H(+) [RHEA:11224]
Member: UDP-N-acetylmuramate dehydrogenase (EC 1.3.1.98). Genes: murB (MGLY_23190, A0A6I5ZT55)
  UDP-N-acetyl-alpha-D-muramate + NADP(+) = UDP-N-acetyl-3-O-(1-carboxyvinyl)-alpha-D-glucosamine + NADPH + H(+) [RHEA:12248]
Member: glutamate racemase (EC 5.1.1.3). Genes: racE (MGLY_17790, A0A6I5ZQX7)
  L-glutamate = D-glutamate [RHEA:12813]
Member: UDP-N-acetylmuramoyl-L-alanine--D-glutamate ligase (EC 6.3.2.9). Genes: murD (MGLY_23150, A0A6I5ZSE1)
  UDP-N-acetyl-alpha-D-muramoyl-L-alanine + D-glutamate + ATP = UDP-N-acetyl-alpha-D-muramoyl-L-alanyl-D-glutamate + ADP + phosphate + H(+) [RHEA:16429]
Member: UDP-N-acetylglucosamine 1-carboxyvinyltransferase (EC 2.5.1.7). Genes: murAA_1 (MGLY_10980, A0A6I5ZPU1), murAA_2 (MGLY_23200, A0A6I5ZTR5)
  phosphoenolpyruvate + UDP-N-acetyl-alpha-D-glucosamine = UDP-N-acetyl-3-O-(1-carboxyvinyl)-alpha-D-glucosamine + phosphate [RHEA:18681]
Member: UDP-N-acetylmuramate--L-alanine ligase (EC 6.3.2.8). Genes: murC (MGLY_23180, A0A6I5ZTH9)
  UDP-N-acetyl-alpha-D-muramate + L-alanine + ATP = UDP-N-acetyl-alpha-D-muramoyl-L-alanine + ADP + phosphate + H(+) [RHEA:23372]
Member: UDP-N-acetylmuramoyl-L-alanyl-D-glutamate--2,6-diaminopimelate ligase (EC 6.3.2.13). Genes: murE (MGLY_23120, A0A6I5ZTB9)
  UDP-N-acetyl-alpha-D-muramoyl-L-alanyl-D-glutamate + meso-2,6-diaminopimelate + ATP = UDP-N-acetyl-alpha-D-muramoyl-L-alanyl-gamma-D-glutamyl-meso-2,6-diaminopimelate + ADP + phosphate + H(+) [RHEA:23676]
Member: peptidoglycan glycosyltransferase (EC 2.4.99.28). Genes: mtgA_1 (MGLY_01020, A0A6I5ZMD7), ftsW_1 (MGLY_18190, A0A6I5ZSA7)
  [GlcNAc-(1->4)-Mur2Ac(oyl-L-Ala-gamma-D-Glu-L-Lys-D-Ala-D-Ala)](n)-di-trans,octa-cis-undecaprenyl diphosphate + beta-D-GlcNAc-(1->4)-Mur2Ac(oyl-L-Ala-gamma-D-Glu-L-Lys-D-Ala-D-Ala)-di-trans,octa-cis-undecaprenyl diphosphate = [GlcNAc-(1->4)-Mur2Ac(oyl-L-Ala-gamma-D-Glu-L-Lys-D-Ala-D-Ala)](n+1)-di-trans,octa-cis-undecaprenyl diphosphate + di-trans,octa-cis-undecaprenyl diphosphate + H(+) [RHEA:23708]
Member: UDP-N-acetylmuramoyl-tripeptide--D-alanyl-D-alanine ligase (EC 6.3.2.10). Genes: murF_1 (MGLY_23130, A0A6I5ZSR8)
  D-alanyl-D-alanine + UDP-N-acetyl-alpha-D-muramoyl-L-alanyl-gamma-D-glutamyl-meso-2,6-diaminopimelate + ATP = UDP-N-acetyl-alpha-D-muramoyl-L-alanyl-gamma-D-glutamyl-meso-2,6-diaminopimeloyl-D-alanyl-D-alanine + ADP + phosphate + H(+) [RHEA:28374]
Member: phospho-N-acetylmuramoyl-pentapeptide-transferase (EC 2.7.8.13). Genes: mraY (MGLY_23140, A0A6I5ZU58)
  UDP-N-acetyl-alpha-D-muramoyl-L-alanyl-gamma-D-glutamyl-meso-2,6-diaminopimeloyl-D-alanyl-D-alanine + di-trans,octa-cis-undecaprenyl phosphate = di-trans,octa-cis-undecaprenyl diphospho-N-acetyl-alpha-D-muramoyl-L-alanyl-D-glutamyl-meso-2,6-diaminopimeloyl-D-alanyl-D-alanine + UMP [RHEA:28386]
Member: undecaprenyldiphospho-muramoylpentapeptide beta-N-acetylglucosaminyltransferase (EC 2.4.1.227). Genes: murG (MGLY_23170, A0A6I5ZSF8)
  di-trans,octa-cis-undecaprenyl diphospho-N-acetyl-alpha-D-muramoyl-L-alanyl-D-glutamyl-meso-2,6-diaminopimeloyl-D-alanyl-D-alanine + UDP-N-acetyl-alpha-D-glucosamine = di-trans,octa-cis-undecaprenyl diphospho-[N-acetyl-alpha-D-glucosaminyl-(1->4)]-N-acetyl-alpha-D-muramoyl-L-alanyl-D-glutamyl-meso-2,6-diaminopimeloyl-D-alanyl-D-alanine + UDP + H(+) [RHEA:31227]
Member: lipid II isoglutaminyl synthase (glutamine-hydrolyzing) (EC 6.3.5.13); glutaminase (EC 3.5.1.2). Genes: cobQ_1 (MGLY_24870, A0A6I5ZT57)
  beta-D-GlcNAc-(1->4)-Mur2Ac(oyl-L-Ala-gamma-D-Glu-L-Lys-D-Ala-D-Ala)-di-trans,octa-cis-undecaprenyl diphosphate + L-glutamine + ATP + H2O = beta-D-GlcNAc-(1->4)-Mur2Ac(oyl-L-Ala-D-isoglutaminyl-L-Lys-D-Ala-D-Ala)-di-trans,octa-cis-undecaprenyl diphosphate + L-glutamate + ADP + phosphate + H(+) [RHEA:57928]
  L-glutamine + H2O = L-glutamate + NH4(+) [RHEA:15889]
Member: lipid II isoglutaminyl synthase (glutamine-hydrolyzing) (EC 6.3.5.13). Genes: murF_2 (MGLY_24880, A0A6I5ZUN1)
  beta-D-GlcNAc-(1->4)-Mur2Ac(oyl-L-Ala-gamma-D-Glu-L-Lys-D-Ala-D-Ala)-di-trans,octa-cis-undecaprenyl diphosphate + L-glutamine + ATP + H2O = beta-D-GlcNAc-(1->4)-Mur2Ac(oyl-L-Ala-D-isoglutaminyl-L-Lys-D-Ala-D-Ala)-di-trans,octa-cis-undecaprenyl diphosphate + L-glutamate + ADP + phosphate + H(+) [RHEA:57928]
  beta-D-GlcNAc-(1->4)-Mur2Ac(oyl-L-Ala-gamma-D-Glu-L-Lys-D-Ala-D-Ala)-di-trans,octa-cis-undecaprenyl diphosphate + ATP = beta-D-GlcNAc-(1->4)-Mur2Ac(oyl-L-Ala-gamma-D-O-P-Glu-L-Lys-D-Ala-D-Ala)-di-trans,octa-cis-undecaprenyl diphosphate + ADP [RHEA:59488]
  beta-D-GlcNAc-(1->4)-Mur2Ac(oyl-L-Ala-gamma-D-O-P-Glu-L-Lys-D-Ala-D-Ala)-di-trans,octa-cis-undecaprenyl diphosphate + NH4(+) = beta-D-GlcNAc-(1->4)-Mur2Ac(oyl-L-Ala-D-isoglutaminyl-L-Lys-D-Ala-D-Ala)-di-trans,octa-cis-undecaprenyl diphosphate + phosphate + H(+) [RHEA:57932]
Other members. Genes: murJ (MGLY_15500, A0A6I5ZR33), MGLY_14470 (A0A6I5ZRM6), MGLY_18570 (A0A6I5ZSA0), murJ (MGLY_24890, A0A6I5ZSU7), dacF_1 (MGLY_26820, A0A6I5ZUG7), dacF_2 (MGLY_34770, A0A6I5ZVD4)
